One subsystem of EMBL GEMs Ornithinibacillus californiensis DSM 16628, a genome-scale metabolic model of Ornithinibacillus californiensis DSM 16628: 19 reactions and 19 genes.
The model file names no subsystems; reactions are grouped by the subsystem or pathway that their identifiers have in BiGG, VMH, KEGG or MetaCyc, so a group may be only a fragment of its pathway.

reaction | equation | compartment | EC | gene rule | PMID
Adenosylmethionine decarboxylase | S-Adenosyl-L-methionine + H+ -> S-Adenosylmethioninamine + CO2 | cytosol | 4.1.1.50 | WP_047982898.1 or WP_047983962.1 | -
Spermidine synthase | S-Adenosylmethioninamine + Putrescine -> 5-Methylthioadenosine + H+ + Spermidine | cytosol | 2.5.1.16 | WP_047982899.1 or WP_047983967.1 | -
Methylthioadenosine nucleosidase | 5-Methylthioadenosine + H2O -> 5-Methylthio-D-ribose + Adenine | cytosol | 3.2.2.9 | WP_047986363.1 | -
Aminopeptidase (pro-gly) | H2O + L-Prolinylglycine -> Glycine + L-Proline | cytosol | - | WP_047985382.1 | -
Proline dehydrogenase | FAD + L-Proline -> 1-Pyrroline-5-carboxylate + FADH2 + H+ | cytosol | 1.5.99.8 | WP_047983590.1 | -
1-pyrroline-5-carboxylate dehydrogenase | 1-Pyrroline-5-carboxylate + 2 H2O + NAD+ -> L-Glutamate + H+ + NADH | cytosol | 1.5.1.12 | WP_047983127.1 | -
Pyrroline-5-carboxylate reductase | 1-Pyrroline-5-carboxylate + 2 H+ + NADPH -> NADP+ + L-Proline | cytosol | 1.5.1.2 | WP_047984436.1 or WP_047985927.1 or WP_047986517.1 | -
Pyrroline-5-carboxylate reductase(nadh) | 1-Pyrroline-5-carboxylate + 2 H+ + NADH -> NAD+ + L-Proline | cytosol | 1.5.99.8 | WP_047985927.1 | -
Arginine decarboxylase | L-Arginine + H+ -> Agmatine + CO2 | cytosol | 4.1.1.19 | WP_047982897.1 | -
Agmatinase | Agmatine + H2O -> Putrescine + Urea | cytosol | 3.5.3.11 | WP_047982900.1 | -
Putrescine Transaminase | 2-Oxoglutarate + Putrescine -> 4-Aminobutanal + L-Glutamate | cytosol | 2.6.1.82 | - | -
Aminobutyraldehyde dehydrogenase | 4-Aminobutanal + H2O + NAD+ -> 4-Aminobutanoate + 2 H+ + NADH | cytosol | 1.2.1.3 | WP_047985380.1 or WP_047985782.1 | -
4-aminobutyrate transaminase | 4-Aminobutanoate + 2-Oxoglutarate -> L-Glutamate + Succinic semialdehyde | cytosol | 2.6.1.19 | - | -
Succinate-semialdehyde dehydrogenase (NAD) | H2O + NAD+ + Succinic semialdehyde -> 2 H+ + NADH + Succinate | cytosol | 1.2.1.24 | WP_047984734.1 | -
Succinate-semialdehyde dehydrogenase (NADP) | H2O + NADP+ + Succinic semialdehyde -> 2 H+ + NADPH + Succinate | cytosol | 1.2.1.79 | WP_047984734.1 | -
Carbamoyl-phosphate synthase (glutamine-hydrolysing) | 2 ATP + L-Glutamine + H2O + Bicarbonate -> 2 ADP + Carbamoyl phosphate + L-Glutamate + 2 H+ + Phosphate | cytosol | 6.3.5.5 | WP_047984945.1 and WP_047984946.1 | -
Ornithine Decarboxylase | H+ + Ornithine -> CO2 + Putrescine | cytosol | 4.1.1.17 | WP_047982897.1 | -
Ornithine transaminase | 2-Oxoglutarate + Ornithine -> L-Glutamate + L-Glutamate 5-semialdehyde | cytosol | 2.6.1.13 | WP_047986182.1 | -
L-glutamate 5-semialdehyde dehydratase (spontaneous) | L-Glutamate 5-semialdehyde -> 1-Pyrroline-5-carboxylate + H+ + H2O | cytosol | - | none (spontaneous) | -

Genes: WP_047985380.1, WP_047985782.1, WP_047982898.1, WP_047983962.1, WP_047982900.1, WP_047985382.1, WP_047982897.1, WP_047984945.1, WP_047984946.1, WP_047986363.1, WP_047986182.1, WP_047983127.1, WP_047984436.1, WP_047985927.1, WP_047986517.1, WP_047983590.1, WP_047982899.1, WP_047983967.1, WP_047984734.1

Subsystem: Arginine and proline metabolism